Organism: Carnobacterium viridans. Proteins placed by automatic annotation (unreviewed entries).

Sub-pathway: CO(2) and NH(3) from carbamoyl phosphate
Step 1 of 1: carbamate kinase (EC 2.7.2.2). Genes: SAMN04487752_1355 (A0A1H0Z739)
  hydrogencarbonate + NH4(+) + ATP = carbamoyl phosphate + ADP + H2O + H(+) [RHEA:10152]

Pathway: carbamoyl phosphate degradation (metabolic intermediate metabolism) in Carnobacterium viridans.
